FMN biosynthesis in Klugiella xanthotipulae

Class: Cofactor biosynthesis. Proteins placed by automatic annotation (unreviewed entries).

Sub-pathway: FMN from riboflavin (ATP route)
Step 1 of 1: riboflavin kinase (EC 2.7.1.26); FAD synthase (EC 2.7.7.2). Genes: FB466_0312 (A0A543I4I0)
  riboflavin + ATP = FMN + ADP + H(+) [RHEA:14357]
  FMN + ATP + H(+) = FAD + diphosphate [RHEA:17237]
